Organism: Malus domestica
Source: MapMan bin assignment (PLAZA 5.0)

Sn-glycerol-3-phosphate acyltransferase (1):
MD07G1136200

Sn-glycerol-3-phosphate acyltransferase (2):
MD01G1136800, MD07G1201800

MapMan bin: Cell wall organisation > cutin and suberin > cuticular lipid formation > monoacylglyceryl ester monomer biosynthesis
Identifier: 21.9.1.5
Parent bin: Cell wall organisation > cutin and suberin > cuticular lipid formation
Child terms with annotated genes: Cell wall organisation > cutin and suberin > cuticular lipid formation > monoacylglyceryl ester monomer biosynthesis > cutin sn-glycerol-3-phosphate acyltransferase (1); Cell wall organisation > cutin and suberin > cuticular lipid formation > monoacylglyceryl ester monomer biosynthesis > suberin sn-glycerol-3-phosphate acyltransferase (2)
